A KEGG organism pathway
Organism: Maribacter sp. HTCC2170 (Prokaryotes > Bacteria > Bacteroidota > Maribacter)
Derived from the reference map by orthology, which does not show that the pathway is active here.

## Interactions and regulation (reference wiring, genes placed by orthology)
FB2170_14853 [acrA] binds FB2170_14848 [acrB].
The complex of FB2170_14853 [acrA] + FB2170_14848 [acrB] binds FB2170_02920 [tolC] group (FB2170_02920 [tolC], FB2170_04770 [tolC], FB2170_07834 [tolC], FB2170_08734 [tolC], FB2170_10541 [tolC], FB2170_14328 [tolC], FB2170_14858 [tolC]).
FB2170_10881 [lpxA] activates KDO2-lipid A.

## Genes
FB2170_08369: putative N-acetylmuramoyl-L-alanine amidase [K01448; EC 3.5.1.28]
FB2170_13513: putative heat shock-related protease [K04771; EC 3.4.21.107]
FB2170_01095: peptidyl-prolyl cis-trans isomerase [K03767; EC 5.2.1.8]
FB2170_17346: peptidyl-prolyl cis-trans isomerase A [K03767; EC 5.2.1.8]
FB2170_14853: acriflavin resistance protein AcrE, putative [K03585]
FB2170_14848: transporter, AcrB/D/F family protein [K18138]
FB2170_02920: putative outer membrane transport/efflux protein [K12340]
FB2170_04770: outer membrane efflux protein, putative [K12340]
FB2170_07834: putative outer membrane transport/efflux protein [K12340]
FB2170_08734: putative outer membrane protein [K12340]
FB2170_10541: putative outer membrane protein [K12340]
FB2170_14328: putative outer membrane protein TolC [K12340]
FB2170_14858: outer membrane efflux family protein, putative [K12340]
FB2170_10881: UDP-N-acetylglucosamine acyltransferase [K00677; EC 2.3.1.129]

The pathway described above: Cationic antimicrobial peptide (CAMP) resistance - Maribacter sp. HTCC2170
KEGG pathway fbc01503
Class: Human Diseases > Drug resistance: antimicrobial
